L-homocysteine biosynthesis in Defluviicoccus vanus

Class: Amino-acid biosynthesis. Proteins placed by automatic annotation (unreviewed entries).

Sub-pathway: L-homocysteine from S-adenosyl-L-homocysteine
Step 1 of 1: adenosylhomocysteinase (EC 3.13.2.1). Genes: ahcY (HQ394_16050, A0A7H1N4C8)
  S-adenosyl-L-homocysteine + H2O = L-homocysteine + adenosine [RHEA:21708]
